L-arginine biosynthesis in Staphylococcus simiae CCM 7213 = CCUG 51256

Class: Amino-acid biosynthesis. Proteins placed by automatic annotation (unreviewed entries).

Sub-pathway: N(2)-acetyl-L-ornithine from L-glutamate
Step 1 of 4: amino-acid N-acetyltransferase (EC 2.3.1.1); glutamate N-acetyltransferase (EC 2.3.1.35). Genes: argJ (SS7213T_03335, G5JGU4)
  L-glutamate + acetyl-CoA = N-acetyl-L-glutamate + CoA + H(+) [RHEA:24292]
  N(2)-acetyl-L-ornithine + L-glutamate = N-acetyl-L-glutamate + L-ornithine [RHEA:15349]
Step 2 of 4: acetylglutamate kinase (EC 2.7.2.8). Genes: argB (SS7213T_03330, G5JGU3)
  N-acetyl-L-glutamate + ATP = N-acetyl-L-glutamyl 5-phosphate + ADP [RHEA:14629]
Step 3 of 4: N-acetyl-gamma-glutamyl-phosphate reductase (EC 1.2.1.38). Genes: argC (SS7213T_03340, G5JGU5)
  N-acetyl-L-glutamate 5-semialdehyde + phosphate + NADP(+) = N-acetyl-L-glutamyl 5-phosphate + NADPH + H(+) [RHEA:21588]

Sub-pathway: carbamoyl phosphate from bicarbonate
Step 1 of 1: carbamoyl-phosphate synthase (glutamine-hydrolyzing) (EC 6.3.5.5). Genes: carA (SS7213T_11205, G5JL76)
  hydrogencarbonate + L-glutamine + 2 ATP + H2O = carbamoyl phosphate + L-glutamate + 2 ADP + phosphate + 2 H(+) [RHEA:18633]
  L-glutamine + H2O = L-glutamate + NH4(+) [RHEA:15889]

Sub-pathway: L-arginine from L-ornithine and carbamoyl phosphate
Step 2 of 3: argininosuccinate synthase (EC 6.3.4.5). Genes: argG (SS7213T_13297, G5JMD2)
  L-citrulline + L-aspartate + ATP = 2-(N(omega)-L-arginino)succinate + AMP + diphosphate + H(+) [RHEA:10932]
Step 3 of 3: argininosuccinate lyase (EC 4.3.2.1). Genes: argH (SS7213T_13302, G5JMD3)
  2-(N(omega)-L-arginino)succinate = fumarate + L-arginine [RHEA:24020]

Not placed at a step:
Other members. Genes: argR (SS7213T_05663, G5JI50), argR (SS7213T_09227, G5JK34)
